Teichoic acid biosynthesis - Proteus terrae subsp. cibarius
KEGG pathway pcib00552
Organism: Proteus terrae subsp. cibarius (Prokaryotes > Bacteria > Enterobacteria > Proteus)
Derived from the reference map by orthology, which does not show that the pathway is active here.
Class: Metabolism > Glycan biosynthesis and metabolism

Teichoic acids (TAs) are a class of cell surface glycopolymers found in the cell wall of Gram-positive bacteria. They are anionic polymers consisting of glycerol phosphate (GroP) or ribitol phosphate (RboP) repeat units linked by phosphodiester bonds. There are two types of teichoic acids: wall teichoic acid (WTA), which is attached to peptidoglycan by a disaccharide linkage unit, and lipoteichoic acid (LTA), which is attached to the plasma membrane by the Glc-DAG anchor. The repat units of both WTA and LTA may further be modified by glycosyl residues and/or D-alanine esters, generating structural variations.

Reactions
  di-trans,poly-cis-Undecaprenyl diphosphate => di-trans,poly-cis-Undecaprenyl phosphate. di-trans,poly-cis-Undecaprenyl diphosphate + H2O <=> di-trans,poly-cis-Undecaprenyl phosphate + Orthophosphate (R05627, EC 3.6.1.27). Catalysed by undecaprenyl-diphosphatase: ybjG (F9282_05600).
  UDP-N-acetyl-D-glucosamine + di-trans,poly-cis-Undecaprenyl phosphate => N-Acetyl-alpha-D-glucosaminyl-diphospho-ditrans,octacis-undecaprenol. UDP-N-acetyl-D-glucosamine + di-trans,poly-cis-Undecaprenyl phosphate <=> N-Acetyl-alpha-D-glucosaminyl-diphospho-ditrans,octacis-undecaprenol + UMP (R12859, EC 2.7.8.33). Catalysed by UDP-GlcNAc:undecaprenyl-phosphate/decaprenyl-phosphate GlcNAc-1-phosphate transferase: wecA (F9282_00960).
